One subsystem of EMBL GEMs Mycoplasma imitans ATCC 51306, a genome-scale metabolic model of Mycoplasma imitans ATCC 51306: 6 reactions and 3 genes.
The model file names no subsystems; reactions are grouped by the subsystem or pathway that their identifiers have in BiGG, VMH, KEGG or MetaCyc, so a group may be only a fragment of its pathway.

1. DCMP deaminase, EC 3.5.4.12
   DCMP + H+ + H2O <-> DUMP + Ammonium  (cytosol)
   Genes: WP_027122316.1

2. DCTP deaminase, EC 3.5.4.13
   CTP + H+ + H2O -> Ammonium + UTP  (cytosol)

3. Pyrimidine-nucleoside phosphorylase (cytosine), EC 2.4.2.2
   Cytosine + Alpha-D-Ribose 1-phosphate -> Cytidine + Phosphate  (cytosol)
   Genes: WP_027121801.1

4. ITP:cytidine 5'-phosphotransferase, EC 2.7.1.48
   Cytidine + ITP -> CMP + H+ + IDP  (cytosol)
   Genes: WP_027122073.1

5. Pyruvate kinase(5), EC 2.7.1.40
   H+ + IDP + Phosphoenolpyruvate -> ITP + Pyruvate  (cytosol)

6. Uridine kinase (ITP:Uridine), EC 2.7.1.48
   ITP + Uridine -> H+ + IDP + UMP  (cytosol)
   Genes: WP_027122073.1

Subsystem: Pyrimidine metabolism